MapMan bin: Cell division > asymmetric cell division > plasma membrane-to-nucleus signalling factor (BRX)
Species: Zea mays
Database: MapMan bin assignment (MapMan store resource 537)
Identifier: 13.8.3
Parent bin: Cell division > asymmetric cell division

Genes assigned to this bin (7):
LOC100275355, LOC100283052, LOC100501926, LOC103644331, LOC103645987, LOC109939996, Zm00001d020650
